A KEGG organism pathway
Organism: Streptomyces chartreusis (Prokaryotes > Bacteria > Actinomycetota > Streptomyces)
Projected from a reference pathway through KEGG orthologs, so not all of it need apply to this organism.

Reaction sequence 1:
1. Acetyl-CoA <=> Acetyl phosphate. Acetyl-CoA + Orthophosphate <=> CoA + Acetyl phosphate (R00230, EC 2.3.1.8). Catalysed by phosphate acetyltransferase: CP983_13585.
2. Acetyl phosphate <=> Acetate. ATP + Acetate <=> ADP + Acetyl phosphate (R00315, EC 2.7.2.1). Catalysed by acetate kinase: CP983_13590.

Further reactions:
- L-Cysteate => Taurine. L-Cysteate <=> Taurine + CO2 (R01682, EC 4.1.1.15). Catalysed by glutamate decarboxylase: CP983_19085, CP983_28595.
- 2-Oxoglutarate + Taurine => L-Glutamate + Sulfoacetaldehyde. Taurine + 2-Oxoglutarate <=> Sulfoacetaldehyde + L-Glutamate (R01684, EC 2.6.1.55). Catalysed by taurine---2-oxoglutarate transaminase: CP983_19875.
- L-Glutamate => 2-Oxoglutarate. L-Glutamate + NAD+ + H2O <=> 2-Oxoglutarate + Ammonia + NADH + H+ (R00243, EC 1.4.1.2). Catalysed by glutamate dehydrogenase: CP983_26270.
- Taurine => 5-L-Glutamyl-taurine. (5-L-Glutamyl)-peptide + Taurine <=> Peptide + 5-L-Glutamyl-taurine (R01687, EC 2.3.2.2). Catalysed by gamma-glutamyltranspeptidase / glutathione hydrolase: CP983_08485, ggt (CP983_08625).
- Taurine => Aminoacetaldehyde + Sulfite. Taurine + 2-Oxoglutarate + Oxygen <=> Sulfite + Aminoacetaldehyde + Succinate + CO2 (R05320, EC 1.14.11.17). Catalysed by taurine dioxygenase: CP983_01125.
- L-Alanine <=> Pyruvate. L-Alanine + NAD+ + H2O <=> Pyruvate + Ammonia + NADH + H+ (R00396, EC 1.4.1.1). Catalysed by alanine dehydrogenase: ald (CP983_33950).
- 3-Sulfino-L-alanine => Hypotaurine. 3-Sulfino-L-alanine <=> Hypotaurine + CO2 (R02466, EC 4.1.1.15). Catalysed by glutamate decarboxylase: CP983_19085, CP983_28595.

Name of this pathway: Taurine and hypotaurine metabolism - Streptomyces chartreusis
KEGG pathway scha00430
Class: Metabolism > Metabolism of other amino acids

Modules complete in this genome:
- Phosphate acetyltransferase-acetate kinase pathway, acetyl-CoA => acetate (M00579)
